Pathway: Folate transport and metabolism - Histoplasma mississippiense
KEGG pathway aje04981
Organism: Histoplasma mississippiense (Eukaryotes > Fungi > Ascomycetes > Eurotiomycetes)
The steps and any description are KEGG's general ones. This genome's genes are matched to them by orthology.
Class: Organismal Systems > Digestive system

Genes:
- HCAG_07140: hypothetical protein [K01934; EC 6.3.3.2]
- HCAG_04357: formate--tetrahydrofolate ligase [K00288; EC 1.5.1.5, 3.5.4.9, 6.3.4.3]
- HCAG_00541: methylenetetrahydrofolate reductase [K25004; EC 1.5.1.53]
- HCAG_07107: methylenetetrahydrofolate reductase 1 [K25004; EC 1.5.1.53]
- HCAG_02984: metal resistance protein YCF1 [K05665; EC 7.6.2.3]
- HCAG_04451: hypothetical protein [K05681]
- HCAG_07802: hypothetical protein [K05681]
- HCAG_04644: similar to folylpolyglutamate synthase [K01930; EC 6.3.2.17]
- HCAG_06260: similar to folypolyglutamate synthase [K01930; EC 6.3.2.17]
- HCAG_08055: similar to folylpolyglutamate synthase [K01930; EC 6.3.2.17]
- HCAG_08716: similar to folylpolyglutamate synthase [K01930; EC 6.3.2.17]
- HCAG_05408: serine hydroxymethyltransferase [K00600; EC 2.1.2.1]
- HCAG_07418: serine hydroxymethyltransferase [K00600; EC 2.1.2.1]
- HCAG_07999: thymidylate synthase [K00560; EC 2.1.1.45]
